Na+-translocating NADH dehydrogenase in Salinivirga cyanobacteriivorans L21-Spi-D4

Genome GCF_001443605.1 (Bacteroidota); 6 of 7 orthologous groups present.

- NqrA, Na+-transporting NADH:ubiquinone oxidoreductase, subunit NqrA (COG1726; EC 7.2.1.1): L21SP5_RS18740 (WP_057954682.1, 448 aa)
- NqrB, Na+-transporting NADH:ubiquinone oxidoreductase, subunit NqrB (COG1805; EC 7.2.1.1): L21SP5_RS18735 (WP_057954681.1, 383 aa)
- NqrC, Na+-transporting NADH:ubiquinone oxidoreductase, subunit NqrC (COG2869; EC 7.2.1.1): L21SP5_RS18730 (WP_057954680.1, 240 aa)
- NqrD, Na+-transporting NADH:ubiquinone oxidoreductase, subunit NqrD (COG1347; EC 7.2.1.1): L21SP5_RS18725 (WP_057954679.1, 217 aa)
- NqrE, Na+-transporting NADH:ubiquinone oxidoreductase, subunit NqrE (COG2209; EC 7.2.1.1): L21SP5_RS18720 (WP_057954678.1, 205 aa)
- NqrF, Na+-transporting NADH:ubiquinone oxidoreductase, subunit NqrF (COG2871; EC 7.2.1.1): L21SP5_RS18715 (WP_057954677.1, 420 aa)
Not found in this genome: NqrM (COG2991)
